Valine, leucine and isoleucine degradation in Photobacterium phosphoreum
Subsystem of Photobacterium_phosphoreum_S48_bc43_testmultiplegenomes (TheMEMOLab/SalmonMicrobialGenomeAtlas_SMGA), a genome-scale metabolic model of Photobacterium phosphoreum. It holds 8 reactions and 10 genes.
The model file names no subsystems; reactions are grouped by the subsystem or pathway that their identifiers have in BiGG, VMH, KEGG or MetaCyc, so a group may be only a fragment of its pathway.

1. acetyl CoA propanoyl CoA 2 C acetyltransferase (R_rxn00676), EC 2.3.1.16, 2.3.1.9
   Acetyl-CoA + Propanoyl-CoA <=> Coenzyme A + 2-Methyl-3-acetoacetyl-CoA  (cytosol)
   Genes: Photobacterium_phosphoreum_S48_bc43__testmultiplegenomes.RAST.CDS.1087 or Photobacterium_phosphoreum_S48_bc43__testmultiplegenomes.RAST.CDS.1086 or Photobacterium_phosphoreum_S48_bc43__testmultiplegenomes.RAST.CDS.136 or Photobacterium_phosphoreum_S48_bc43__testmultiplegenomes.RAST.CDS.3783

2. 2S 3S 3 hydroxy 2 methylbutanoyl CoA NAD plus oxidoreductase (R_rxn02933), EC 1.1.1.178, 1.1.1.35
   Nicotinamide adenine dinucleotide + (S)-3-Hydroxy-2-methylbutyryl-CoA <=> H+ + Nicotinamide adenine dinucleotide - reduced + 2-Methyl-3-acetoacetyl-CoA  (cytosol)
   Genes: Photobacterium_phosphoreum_S48_bc43__testmultiplegenomes.RAST.CDS.1088 or Photobacterium_phosphoreum_S48_bc43__testmultiplegenomes.RAST.CDS.135 or Photobacterium_phosphoreum_S48_bc43__testmultiplegenomes.RAST.CDS.1090 or Photobacterium_phosphoreum_S48_bc43__testmultiplegenomes.RAST.CDS.1089

3. L Leucine 2 oxoglutarate aminotransferase (R_rxn00806), EC 2.6.1.42, 2.6.1.6, 2.6.1.67
   2-Oxoglutarate + L-Leucine <=> L-Glutamate + 4-Methyl-2-oxopentanoate  (cytosol)
   Genes: Photobacterium_phosphoreum_S48_bc43__testmultiplegenomes.RAST.CDS.200

4. L Valine 2 oxoglutarate aminotransferase (R_rxn00903), EC 2.6.1.42, 2.6.1.6
   2-Oxoglutarate + L-Valine <=> L-Glutamate + 3-Methyl-2-oxobutanoate  (cytosol)
   Genes: Photobacterium_phosphoreum_S48_bc43__testmultiplegenomes.RAST.CDS.200

5. L Isoleucine 2 oxoglutarate aminotransferase (R_rxn01575), EC 2.6.1.42
   2-Oxoglutarate + L-Isoleucine <=> L-Glutamate + (S)-3-Methyl-2-oxopentanoate  (cytosol)
   Genes: Photobacterium_phosphoreum_S48_bc43__testmultiplegenomes.RAST.CDS.200

6. 2S 3S 3 Hydroxy 2 methylbutanoyl CoA hydro liase (R_rxn02934), EC 4.2.1.17
   (S)-3-Hydroxy-2-methylbutyryl-CoA <=> H2O + Trans-2-Methylbut-2-enoyl-CoA  (cytosol)
   Genes: Photobacterium_phosphoreum_S48_bc43__testmultiplegenomes.RAST.CDS.1089 or Photobacterium_phosphoreum_S48_bc43__testmultiplegenomes.RAST.CDS.1090 or Photobacterium_phosphoreum_S48_bc43__testmultiplegenomes.RAST.CDS.135 or Photobacterium_phosphoreum_S48_bc43__testmultiplegenomes.RAST.CDS.1088

7. S 3 Hydroxyisobutyryl CoA hydro lyase (R_rxn02949), EC 4.2.1.17
   H2O + 2-Methylprop-2-enoyl-CoA <=> (S)-3-Hydroxyisobutyryl-CoA  (cytosol)
   Genes: Photobacterium_phosphoreum_S48_bc43__testmultiplegenomes.RAST.CDS.1090 or Photobacterium_phosphoreum_S48_bc43__testmultiplegenomes.RAST.CDS.1089 or Photobacterium_phosphoreum_S48_bc43__testmultiplegenomes.RAST.CDS.1088 or Photobacterium_phosphoreum_S48_bc43__testmultiplegenomes.RAST.CDS.135

8. S 3 Hydroxyisobutyryl CoA hydrolase (R_rxn03433), EC 3.1.2.4
   H2O + (S)-3-Hydroxyisobutyryl-CoA => H+ + Coenzyme A + 3-Hydroxy-2-methylpropanoate  (cytosol)
   Genes: Photobacterium_phosphoreum_S48_bc43__testmultiplegenomes.RAST.CDS.4403